MapMan bin: Cytoskeleton organisation > microtubular network > microtubule dynamics > cortical microtubule organisation > Exocyst complex recruiting factor (VETH)
Species: Spirodela polyrhiza
Database: MapMan bin assignment (PLAZA 5.0)
Identifier: 20.1.5.4.1
Parent bin: Cytoskeleton organisation > microtubular network > microtubule dynamics > cortical microtubule organisation

Genes assigned to this bin (2):
- Spipo4G0115000
- Spipo13G0010300
